Hydrogen sulfide biosynthesis in Amaricoccus macauensis

Class: Sulfur metabolism. Proteins placed by automatic annotation (unreviewed entries).

Sub-pathway: sulfite from sulfate
Step 1 of 3: sulfate adenylyltransferase (EC 2.7.7.4); adenylyl-sulfate kinase (EC 2.7.1.25). Genes: cysC (HNP73_003750, A0A840SVG3)
  sulfate + ATP + H(+) = adenosine 5'-phosphosulfate + diphosphate [RHEA:18133]
  adenosine 5'-phosphosulfate + ATP = 3'-phosphoadenylyl sulfate + ADP + H(+) [RHEA:24152]
